PlantCoreMetabolism v2.0.0 (sshameer/Vallarino_et_al_2021): Phosphatidylglycerolbiosynthesis
Organism: Solanum lycopersicum
6 reactions and 13 genes.

- 0.21 CTP + 0.34 H+ + 0.79 CTP + L-PHOSPHATIDATE → 0.55 PPi + 0.45 bPPI + CDPDIACYLGLYCEROL in the plastid. CDPDIGLYSYN-RXN:phosphatidate cytidylyltransferase (EC 2.7.7.41), encoded by LOC101244032 [Solyc09g083330_._3] or LOC101245291 [Solyc01g090940_._3] or Solyc07g064960_._2 or Solyc02g081840_._3 or Solyc03g005410_._3.
- GLYCEROL-3P + CDPDIACYLGLYCEROL → 0.03 L-1-PHOSPHATIDYL-GLYCEROL-P + 0.97 H+ + 0.97 L-1-PHOSPHATIDYL-GLYCEROL-P + CMP in the plastid. PHOSPHAGLYPSYN-RXN:Phosphatidylglycerol phosphate synthase (EC 2.7.8.5), encoded by LOC101255984 [Solyc04g049550_._3] or LOC101255486 [Solyc04g009580_._3].
- H2O + 0.03 L-1-PHOSPHATIDYL-GLYCEROL-P + 0.97 L-1-PHOSPHATIDYL-GLYCEROL-P → L-1-PHOSPHATIDYL-GLYCEROL + 0.03 H+ + Pi in the plastid. PGPPHOSPHA-RXN:Phosphatidylglycerophosphate phosphatase (EC 3.1.3.27), encoded by LOC101265264 [Solyc08g078270_._3] or LOC101261489 [Solyc12g011020_._2] or LOC101246353 [Solyc06g066760_._3] or LOC101255115 [Solyc07g055980_._3] or LOC101262592 [Solyc12g008620_._2] or LOC101256136 [Solyc10g039280_._2].
- 0.21 CTP + 0.34 H+ + L-PHOSPHATIDATE + 0.79 CTP → 0.55 PPi + CDPDIACYLGLYCEROL + 0.45 PPI in the mitochondrion. CDPDIGLYSYN-RXN:phosphatidate cytidylyltransferase (EC 2.7.7.41), encoded by LOC101244032 [Solyc09g083330_._3] or LOC101245291 [Solyc01g090940_._3] or Solyc07g064960_._2 or Solyc02g081840_._3 or Solyc03g005410_._3.
- CDPDIACYLGLYCEROL + GLYCEROL-3P → 0.97 L-1-PHOSPHATIDYL-GLYCEROL-P + 0.03 L-1-PHOSPHATIDYL-GLYCEROL-P + CMP + 0.97 H+ in the mitochondrion. PHOSPHAGLYPSYN-RXN:Phosphatidylglycerol phosphate synthase (EC 2.7.8.5), encoded by LOC101255984 [Solyc04g049550_._3] or LOC101255486 [Solyc04g009580_._3].
- H2O + 0.03 L-1-PHOSPHATIDYL-GLYCEROL-P + 0.97 L-1-PHOSPHATIDYL-GLYCEROL-P → Pi + L-1-PHOSPHATIDYL-GLYCEROL + 0.03 H+ in the mitochondrion. PGPPHOSPHA-RXN:Phosphatidylglycerophosphate phosphatase (EC 3.1.3.27), encoded by LOC101265264 [Solyc08g078270_._3] or LOC101261489 [Solyc12g011020_._2] or LOC101246353 [Solyc06g066760_._3] or LOC101255115 [Solyc07g055980_._3] or LOC101262592 [Solyc12g008620_._2] or LOC101256136 [Solyc10g039280_._2].

Genes: LOC101244032, LOC101245291, Solyc07g064960_._2, Solyc02g081840_._3, Solyc03g005410_._3, LOC101255984, LOC101255486, LOC101265264, LOC101261489, LOC101246353, LOC101255115, LOC101262592, LOC101256136